Organism: Oryza rufipogon
Source: PlantRegMap (part 5 of 6)
Method: promoter scan with the factor's binding motif, no further support

Genes with the motif in their promoter, continued:
ORUFI05G14540, ORUFI11G07370, ORUFI06G00340, ORUFI02G23190, ORUFI03G33690, ORUFI06G11580, ORUFI04G28040, EPlORUG00000002640, ORUFI12G00330, ORUFI01G04510, ORUFI02G22360, ORUFI10G17550, ORUFI07G22470, ORUFI08G17590, ORUFI03G08740, ORUFI04G21470, ORUFI12G07040, ORUFI11G19830, ORUFI06G16420, ORUFI01G04200, EPlORUG00000000196, ORUFI02G14030, ORUFI07G25170, ORUFI02G21040, ORUFI11G17850,
ORUFI05G02690, ORUFI07G06630, ORUFI08G16140, ORUFI12G13930, ORUFI01G06210, ORUFI06G20180, ORUFI03G16810, ORUFI02G07870, EPlORUG00000002899, ORUFI06G23000, ORUFI02G08900, ORUFI03G07310, EPlORUG00000000812, ORUFI02G27960, ORUFI02G21840, ORUFI01G14820, ORUFI03G26560, ORUFI03G37640, ORUFI03G00130, ORUFI10G20330, ORUFI08G04860, ORUFI09G15210, ORUFI10G02080, ORUFI12G18550, ORUFI11G04720,
ORUFI07G27780, ORUFI12G01070, ORUFI07G25610, ORUFI05G15090, ORUFI11G08330, ORUFI02G14710, ORUFI11G11920, ORUFI10G11130, ORUFI01G25920, ORUFI01G42080, ORUFI09G13390, ORUFI08G20140, ORUFI08G24260, ORUFI10G20170, ORUFI04G31010, ORUFI04G03300, ORUFI06G05030, ORUFI07G15930, ORUFI11G20090, ORUFI09G00400, ORUFI09G00430, ORUFI06G08640, ORUFI06G06710, ORUFI05G21840, ORUFI08G25310,
ORUFI01G45060, ORUFI03G11030, ORUFI03G16070, ORUFI05G28140, ORUFI05G16580, ORUFI01G26060, ORUFI03G41110, ORUFI12G02920, ORUFI03G03740, ORUFI09G04570, ORUFI08G11500, ORUFI05G15950, ORUFI09G01100, ORUFI06G03050, ORUFI03G36870, ORUFI06G03200, ORUFI03G33950, ORUFI07G12260, ORUFI08G23060, ORUFI07G12930, ORUFI08G07690, EPlORUG00000002812, ORUFI11G20390, ORUFI09G11750, ORUFI02G08640,
ORUFI12G08460, ORUFI03G01790, ORUFI01G17340, EPlORUG00000000823, ORUFI10G03310, ORUFI04G03680, ORUFI06G26100, ORUFI01G18170, ORUFI09G07550, ORUFI01G37060, ORUFI04G24310, ORUFI04G18640, ORUFI11G09890, ORUFI03G38360, ORUFI08G12040, ORUFI06G27580, ORUFI11G14530, ORUFI06G03560, ORUFI11G18900, ORUFI07G17190, ORUFI03G42470, ORUFI03G21990, ORUFI01G33400, EPlORUG00000002579, ORUFI07G09190,
ORUFI07G03520, ORUFI11G17100, ORUFI08G16400, ORUFI07G26210, ORUFI03G29520, ORUFI03G33030, ORUFI02G01770, ORUFI02G23570, ORUFI04G26780, ORUFI03G22270, ORUFI02G36450, ORUFI05G17950, ORUFI01G39120, ORUFI01G18090, ORUFI04G22190, ORUFI09G12030, EPlORUG00000002863, ORUFI05G14420, ORUFI07G12410, ORUFI05G09550, ORUFI06G24680, ORUFI04G08110, EPlORUG00000000672, ORUFI04G24890, ORUFI05G04310,
EPlORUG00000000201, ORUFI02G24490, ORUFI03G17880, ORUFI06G00310, ORUFI10G07010, ORUFI02G09850, ORUFI01G35020, ORUFI11G24170, ORUFI09G06580, ORUFI09G03600, ORUFI10G10470, ORUFI03G42140, ORUFI02G06530, ORUFI01G00740, ORUFI08G18870, ORUFI11G21630, ORUFI08G11920, ORUFI02G15920, ORUFI03G11740, EPlORUG00000002431, ORUFI02G15700, ORUFI11G25500, ORUFI02G23700, ORUFI02G09140, ORUFI12G18190,
ORUFI01G00610, ORUFI02G02350, ORUFI06G14250, ORUFI06G19640, ORUFI08G04820, ORUFI12G08720, ORUFI02G34990, ORUFI06G14790, ORUFI11G09330, ORUFI11G25400, ORUFI01G25910, ORUFI05G00970, ORUFI11G09430, ORUFI04G08680, EPlORUG00000000935, ORUFI01G39660, ORUFI03G34650, ORUFI12G08400, ORUFI02G27200, ORUFI06G24430, ORUFI08G17370, ORUFI03G01830, ORUFI09G10610, ORUFI01G20760, ORUFI05G13460,
ORUFI01G25620, ORUFI03G08990, EPlORUG00000000729, ORUFI02G03620, ORUFI01G42980, ORUFI10G11460, ORUFI05G07190, EPlORUG00000000990, ORUFI09G02950, ORUFI03G39580, ORUFI11G01450, ORUFI01G26820, ORUFI09G17270, ORUFI08G09410, ORUFI07G03970, ORUFI02G07400, ORUFI03G15440, ORUFI10G05070, ORUFI08G05210, ORUFI04G14340, ORUFI02G10810, ORUFI06G04000, ORUFI05G01800, ORUFI09G03630, ORUFI09G05830,
ORUFI11G04760, ORUFI02G26570, ORUFI01G20300, ORUFI08G05670, ORUFI11G16750, ORUFI03G08690, ORUFI03G00990, ORUFI02G03150, ORUFI04G32390, ORUFI07G25380, ORUFI03G41690, ORUFI03G39640, ORUFI05G11130, ORUFI10G20580, ORUFI02G01010, ORUFI03G04050, ORUFI09G10900, ORUFI11G13560, ORUFI12G01340, ORUFI02G07040, ORUFI04G29460, ORUFI11G09030, ORUFI03G23550, ORUFI04G29830, ORUFI02G26820,
ORUFI11G17650, ORUFI12G16170, ORUFI05G10810, ORUFI11G24180, ORUFI04G32150, ORUFI02G23060, ORUFI07G12180, ORUFI09G04740, ORUFI08G06530, ORUFI02G07150, ORUFI02G38860, ORUFI07G12510, ORUFI05G28370, ORUFI05G26080, ORUFI02G38170, ORUFI09G09070, ORUFI07G14970, ORUFI04G22400, ORUFI04G30360, ORUFI07G06590, ORUFI04G09180, ORUFI05G27510, ORUFI02G30470, ORUFI02G16080, ORUFI12G17820,
ORUFI01G37550, ORUFI10G14700, ORUFI03G27610, ORUFI01G33320, ORUFI11G00310, ORUFI08G24150, ORUFI03G14260, ORUFI01G45180, ORUFI04G11680, ORUFI02G26920, ORUFI06G05630, ORUFI06G29950, ORUFI10G09170, ORUFI01G49100, ORUFI06G01540, ORUFI02G11380, ORUFI01G12250, ORUFI01G23790, ORUFI11G03240, ORUFI11G03110, ORUFI10G06480, ORUFI06G05720, ORUFI02G01450, ORUFI06G08280, ORUFI04G06420,
ORUFI08G15260, ORUFI03G07330, ORUFI10G16780, ORUFI08G02180, ORUFI08G08950, ORUFI07G04190, ORUFI03G24260, ORUFI01G14160, ORUFI06G24600, ORUFI04G10660, ORUFI07G13320, ORUFI10G06130, ORUFI05G14590, ORUFI11G14030, ORUFI08G17430, ORUFI02G06480, ORUFI08G03830, ORUFI01G16080, ORUFI04G04830, ORUFI10G14990, ORUFI07G12230, ORUFI04G01880, ORUFI04G25990, EPlORUG00000000950, ORUFI11G04850,
ORUFI01G45420, ORUFI12G20790, ORUFI06G15840, ORUFI11G12850, ORUFI03G09380, ORUFI07G03490, ORUFI11G20520, ORUFI02G14780, ORUFI11G18510, ORUFI07G03170, ORUFI05G04210, ORUFI01G12570, ORUFI11G18170, ORUFI01G08280, ORUFI04G06860, EPlORUG00000002682, ORUFI01G03280, ORUFI09G02910, EPlORUG00000002792, ORUFI04G17180, ORUFI12G14100, EPlORUG00000000160, ORUFI03G27850, ORUFI05G13930, ORUFI06G27890,
ORUFI10G13590, ORUFI11G19890, EPlORUG00000000920, ORUFI10G01280, ORUFI05G11180, ORUFI02G26450, ORUFI05G14600, ORUFI11G13800, ORUFI03G07890, ORUFI01G19990, ORUFI03G07850, ORUFI10G20320, ORUFI08G07970, ORUFI02G28110, ORUFI02G00750, ORUFI03G16260, ORUFI12G01580, ORUFI04G05680, ORUFI04G00770, ORUFI06G29160, ORUFI01G25680, EPlORUG00000003112, ORUFI12G09340, ORUFI06G09360, ORUFI03G38710,
ORUFI06G27310, EPlORUG00000002592, ORUFI10G10100, EPlORUG00000000467, ORUFI05G06550, ORUFI12G12980, ORUFI02G01930, ORUFI12G18730, EPlORUG00000002322, ORUFI06G23260, ORUFI02G08210, ORUFI05G11500, ORUFI04G02310, ORUFI04G27680, ORUFI01G48630, EPlORUG00000002379, ORUFI10G14570, ORUFI06G09590, ORUFI08G12330, EPlORUG00000003055, ORUFI03G08320, ORUFI09G16920, ORUFI06G10390, ORUFI07G00620, ORUFI04G22840,
ORUFI12G15960, ORUFI01G06180, ORUFI01G30210, ORUFI01G46680, ORUFI07G26490, ORUFI07G21980, ORUFI06G30150, ORUFI06G13590, ORUFI01G36710, ORUFI01G42930, ORUFI04G02860, ORUFI02G21250, ORUFI08G03430, ORUFI11G06700, ORUFI02G34980, ORUFI02G19920, ORUFI08G18040, ORUFI02G38890, ORUFI08G25970, ORUFI08G08350, ORUFI04G11770, ORUFI05G15610, ORUFI02G33370, ORUFI06G04330, EPlORUG00000002874,
ORUFI05G17410, ORUFI08G03090, ORUFI01G01620, ORUFI02G05940, ORUFI10G13470, ORUFI01G46190, ORUFI12G14020, ORUFI09G16290, EPlORUG00000000907, ORUFI03G29940, ORUFI08G04320, ORUFI01G41580, ORUFI11G04830, ORUFI03G32340, ORUFI01G30790, ORUFI08G14180, ORUFI02G34210, ORUFI02G33770, ORUFI05G00200, ORUFI07G02400, ORUFI07G04400, ORUFI03G07410, ORUFI06G20660, EPlORUG00000001739, EPlORUG00000002724,
ORUFI11G21770, ORUFI08G12580, ORUFI03G33280, ORUFI11G02870, ORUFI03G31730, ORUFI06G01470, ORUFI02G13910, ORUFI10G16710, ORUFI03G29050, ORUFI08G15550, ORUFI10G13010, EPlORUG00000002644, ORUFI05G19510, ORUFI01G12500, ORUFI08G07780, ORUFI02G31180, ORUFI07G16160, ORUFI03G35680, ORUFI05G11530, ORUFI12G17290, ORUFI01G28560, ORUFI01G48440, ORUFI05G29830, ORUFI02G25850, ORUFI03G41280,
ORUFI10G16860, ORUFI11G17170, ORUFI09G21020, ORUFI01G01650, ORUFI02G19520, EPlORUG00000002629, EPlORUG00000002879, ORUFI08G21710, ORUFI12G16120, ORUFI05G30080, ORUFI11G10030, ORUFI11G12330, ORUFI05G22670, ORUFI02G18510, ORUFI07G00290, ORUFI08G04970, ORUFI07G00970, ORUFI11G09610, ORUFI03G13160, ORUFI05G18040, ORUFI02G32260, ORUFI07G23550, ORUFI12G04850, ORUFI02G25610, ORUFI08G21740,
ORUFI02G20640, ORUFI07G07720, ORUFI02G14900, ORUFI01G12760, ORUFI04G21910, ORUFI06G25860, ORUFI02G31000, ORUFI08G17980, ORUFI02G26950, ORUFI05G26110, ORUFI07G15140, ORUFI04G25870, ORUFI01G36000, ORUFI01G29720, ORUFI01G01310, ORUFI01G14600, ORUFI03G41860, ORUFI07G18800, ORUFI06G01970, ORUFI06G29210, ORUFI08G07560, ORUFI07G07840, ORUFI07G16400, ORUFI11G11090, ORUFI12G14240,
ORUFI09G19980, ORUFI01G25330, ORUFI02G05670, ORUFI05G20200, ORUFI01G42320, ORUFI03G11140, ORUFI04G14020, ORUFI09G16100, ORUFI02G12030, ORUFI09G10050, ORUFI08G00700, ORUFI03G18580, ORUFI08G04470, ORUFI03G03710, ORUFI08G18150, ORUFI02G09040, ORUFI12G22440, ORUFI01G37820, ORUFI03G09610, ORUFI03G27090, ORUFI08G05310, ORUFI08G08710, ORUFI07G04950, ORUFI02G37260, ORUFI02G21140,
ORUFI02G32330, ORUFI10G09990, ORUFI05G16870, ORUFI03G43480, ORUFI06G01580, ORUFI04G24510, ORUFI10G13030, ORUFI02G32070, ORUFI02G06230, ORUFI03G35290, ORUFI02G34400, ORUFI11G06100, ORUFI12G03870, ORUFI09G06210, ORUFI03G15660, ORUFI01G33030, ORUFI03G28010, ORUFI10G06080, EPlORUG00000002704, ORUFI05G28430, EPlORUG00000000554, EPlORUG00000000127, ORUFI03G25330, ORUFI08G11660, ORUFI01G23780,
ORUFI01G39780, ORUFI06G19800, ORUFI02G06150, ORUFI05G30190, ORUFI08G08120, ORUFI08G08200, ORUFI12G13410, ORUFI03G28290, ORUFI08G12870, ORUFI04G01070, ORUFI08G24020, ORUFI03G04680, ORUFI06G07800, ORUFI08G10430, ORUFI09G14830, ORUFI06G21970, ORUFI09G02650, ORUFI01G31340, ORUFI10G03840, ORUFI07G05430, ORUFI12G11190, ORUFI10G12720, ORUFI05G20910, ORUFI02G02790, ORUFI01G05240,
ORUFI06G18750, ORUFI01G32300, ORUFI05G05020, ORUFI08G05540, ORUFI05G03800, ORUFI03G35320, ORUFI11G03740, ORUFI09G16560, ORUFI01G22080, ORUFI07G07520, ORUFI03G06540, ORUFI09G05510, ORUFI07G17550, ORUFI09G16600, ORUFI11G01950, ORUFI12G04320, ORUFI08G03840, ORUFI01G12690, ORUFI12G15010, EPlORUG00000000568, ORUFI06G05790, ORUFI08G02780, ORUFI11G14510, ORUFI04G24410, ORUFI01G00170,
ORUFI02G19140, ORUFI10G19740, ORUFI04G16940, ORUFI03G08540, ORUFI03G14240, ORUFI03G27810, ORUFI04G26460, ORUFI04G01890, ORUFI06G06640, ORUFI03G32700, ORUFI12G06810, EPlORUG00000003058, ORUFI02G26530, ORUFI06G23100, ORUFI06G04260, ORUFI07G09230, ORUFI06G22370, ORUFI06G05550, ORUFI06G04510, ORUFI10G06670, ORUFI01G08860, ORUFI05G18600, ORUFI06G28370, ORUFI09G12190, ORUFI11G04130,
ORUFI07G21020, ORUFI08G18810, ORUFI11G24340, ORUFI06G05770, ORUFI02G02480, ORUFI07G11840, ORUFI09G17410, ORUFI03G39080, ORUFI01G09800, EPlORUG00000003114, ORUFI02G10320, ORUFI10G01440, ORUFI05G01190, ORUFI06G21300, ORUFI04G14240, ORUFI12G03070, ORUFI08G26020, EPlORUG00000003165, ORUFI05G26610, ORUFI05G28200, ORUFI02G15140, ORUFI08G10470, ORUFI12G21710, ORUFI10G19720, EPlORUG00000001005,
ORUFI03G31280, EPlORUG00000001755, ORUFI06G06320, ORUFI09G05500, ORUFI03G17670, ORUFI05G26230, ORUFI05G06060, ORUFI12G03440, ORUFI09G13520, ORUFI06G23180, ORUFI01G18530, ORUFI05G20290, ORUFI01G23850, ORUFI05G10220, ORUFI01G34300, ORUFI01G17120, ORUFI02G19860, ORUFI02G32110, EPlORUG00000001530, ORUFI04G24820, ORUFI02G25480, ORUFI01G13640, ORUFI02G07640, ORUFI06G06160, ORUFI07G06990,
ORUFI02G15840, EPlORUG00000002983, ORUFI07G13980, ORUFI07G05880, ORUFI04G07160, ORUFI05G09530, ORUFI10G16560, ORUFI04G01900, ORUFI08G03650, EPlORUG00000001267, ORUFI11G14690, ORUFI11G03640, ORUFI03G38720, ORUFI08G05990, ORUFI12G02740, ORUFI01G18350, ORUFI04G10020, ORUFI07G11980, ORUFI01G26240, ORUFI12G16310, ORUFI04G04150, ORUFI07G25100, ORUFI10G00460, ORUFI07G11650, ORUFI03G03450,
ORUFI07G12950, ORUFI12G17180, ORUFI04G14310, ORUFI12G10590, EPlORUG00000003042, ORUFI01G03140, ORUFI03G43230, ORUFI08G01490, ORUFI01G45410, ORUFI11G18640, ORUFI09G06350, ORUFI10G10950, ORUFI02G39410, ORUFI10G19890, ORUFI04G29370, ORUFI03G28500, ORUFI01G35690, ORUFI05G24400, ORUFI08G08250, ORUFI01G14960, ORUFI07G27710, ORUFI07G21650, ORUFI06G12650, ORUFI08G21760, ORUFI10G11650,
ORUFI12G20640, ORUFI06G07880, ORUFI02G35790, ORUFI07G03910, ORUFI10G07660, ORUFI04G12980, ORUFI11G07450, ORUFI01G09070, ORUFI02G37180, ORUFI07G22370, ORUFI03G34850, ORUFI01G38460, ORUFI05G27240, ORUFI04G29200, ORUFI05G24080, ORUFI08G25160, ORUFI04G12910, ORUFI01G36970, ORUFI09G19410, ORUFI07G15680, ORUFI05G07820, ORUFI04G17050, ORUFI04G15320, ORUFI03G10800, ORUFI06G11130,
ORUFI10G07200, ORUFI02G33810, ORUFI03G06500, ORUFI03G19660, EPlORUG00000000712, ORUFI12G13360, ORUFI01G36260, ORUFI04G06250, ORUFI04G12110, ORUFI08G07450, ORUFI11G14160, ORUFI05G15510, ORUFI04G31450, ORUFI05G09210, ORUFI11G21320, ORUFI02G09180, ORUFI01G11770, ORUFI10G02240, ORUFI02G21930, ORUFI03G10730, ORUFI10G10390, ORUFI07G08690, ORUFI08G07930, ORUFI12G21430, ORUFI06G29260,
ORUFI01G48400, ORUFI01G44200, ORUFI08G14950, ORUFI02G32650, EPlORUG00000002973, EPlORUG00000002985, EPlORUG00000001196, ORUFI03G27280, ORUFI02G08620, ORUFI08G25900, ORUFI08G25450, ORUFI12G13940, ORUFI11G09830, ORUFI06G07400, ORUFI10G11620, ORUFI05G12270, ORUFI10G13960, ORUFI04G25370, ORUFI01G08460, ORUFI03G08300, ORUFI04G23940, EPlORUG00000002793, ORUFI01G01810, ORUFI04G00420, ORUFI01G43800,
ORUFI08G03510, ORUFI09G07680, ORUFI12G16540, ORUFI04G28070, ORUFI04G18790, ORUFI02G16380, ORUFI01G16660, ORUFI08G02040, ORUFI12G20180, ORUFI03G35650, EPlORUG00000002467, ORUFI03G20300, ORUFI12G08550, ORUFI02G36750, ORUFI03G14070, ORUFI03G20090, ORUFI06G02870, ORUFI02G15980, EPlORUG00000000918, ORUFI11G03220, EPlORUG00000000844, ORUFI11G19620, ORUFI05G14640, ORUFI04G31690, ORUFI04G25260,
EPlORUG00000002911, ORUFI02G00010, ORUFI12G11600, ORUFI03G10340, ORUFI08G25100, ORUFI09G01640, ORUFI01G29320, ORUFI05G21080, ORUFI06G00570, EPlORUG00000001551, ORUFI08G03960, ORUFI04G05660, ORUFI08G24930, ORUFI01G27220, ORUFI04G02150, ORUFI09G19570, ORUFI01G37960, EPlORUG00000003034, ORUFI02G11730, ORUFI02G05540, ORUFI11G03330, ORUFI04G11100, ORUFI05G22940, ORUFI01G22570, ORUFI12G20740,
ORUFI05G01580, ORUFI12G01590, ORUFI03G40860, ORUFI07G21250, ORUFI10G17220, ORUFI03G21360, ORUFI02G09460, EPlORUG00000001478, ORUFI01G11280, ORUFI10G10360, ORUFI04G31790, ORUFI06G25850, ORUFI01G38890, ORUFI09G03890, ORUFI09G05650, ORUFI01G05890, ORUFI01G12320, ORUFI03G35830, ORUFI01G23290, ORUFI02G24060, ORUFI10G09590, ORUFI02G13150, ORUFI09G06950, ORUFI09G07910, ORUFI08G04180,
ORUFI01G22030, ORUFI11G22120, ORUFI04G25750, ORUFI11G23990, ORUFI03G40140, ORUFI01G43870, ORUFI10G12200, ORUFI10G17160, ORUFI05G04740, ORUFI09G18300, ORUFI02G18360, ORUFI01G20200, ORUFI01G27510, ORUFI03G30460, ORUFI05G16750, ORUFI01G42460, ORUFI11G08550, ORUFI02G08670, ORUFI01G23980, ORUFI01G20460, ORUFI04G23750, ORUFI01G29440, ORUFI09G21030, ORUFI11G15570, ORUFI08G21540,
ORUFI01G19440, ORUFI02G06640, ORUFI03G24110, ORUFI10G13690, ORUFI03G04910, ORUFI06G00870, ORUFI02G22880, ORUFI06G26140, ORUFI05G09050, ORUFI07G02030, ORUFI04G05750, ORUFI04G21040, ORUFI11G17630, ORUFI05G26140, ORUFI02G15160, EPlORUG00000002940, ORUFI11G04030, ORUFI09G14970, ORUFI04G28660, ORUFI02G30670, EPlORUG00000002912, ORUFI08G05430, ORUFI05G28930, ORUFI02G39150, ORUFI06G01930,
ORUFI03G34900, ORUFI05G01890, ORUFI01G29000, ORUFI05G23300, ORUFI02G30510, EPlORUG00000000564, ORUFI09G08370, ORUFI01G21520, ORUFI01G17590, ORUFI04G06230, ORUFI05G23010, ORUFI12G12390, ORUFI07G02090, ORUFI11G18040, ORUFI12G19070, ORUFI06G26770, ORUFI01G27570, ORUFI12G09480, ORUFI04G14150, ORUFI01G17160, ORUFI09G15870, ORUFI04G14720, ORUFI06G26120, ORUFI03G23990, ORUFI02G29030,
ORUFI06G13160, ORUFI02G05210, ORUFI06G09970, ORUFI07G03790, ORUFI01G39180, ORUFI05G25400, ORUFI02G27660, ORUFI01G18800, ORUFI08G24120, ORUFI10G08490, ORUFI06G14270, ORUFI01G33680, ORUFI01G26120, ORUFI02G13890, ORUFI11G17240, ORUFI02G07550, EPlORUG00000000049, EPlORUG00000001976, EPlORUG00000002905, ORUFI07G21850, ORUFI02G19890, ORUFI02G00830, ORUFI01G29780, EPlORUG00000001568, ORUFI12G04510,
ORUFI03G39610, ORUFI02G10830, EPlORUG00000000528, ORUFI06G01460, ORUFI04G32330, ORUFI07G11950, ORUFI02G30800, EPlORUG00000000949, ORUFI01G15160, ORUFI11G18450, ORUFI12G16470, ORUFI10G01340, ORUFI01G28650, ORUFI07G03460, ORUFI11G21960, ORUFI01G00260, ORUFI01G30860, ORUFI07G21070, ORUFI03G20850, ORUFI03G35490, ORUFI03G04810, EPlORUG00000000514, ORUFI03G27820, ORUFI06G28550, ORUFI07G03430,
EPlORUG00000001336, ORUFI03G38270, ORUFI09G19450, ORUFI03G30160, ORUFI10G06390, ORUFI07G11780, ORUFI05G18330, ORUFI02G23380, EPlORUG00000003162, ORUFI01G41300, EPlORUG00000000713, ORUFI09G09750, ORUFI11G01990, EPlORUG00000002801, ORUFI06G28590, ORUFI10G09370, ORUFI04G17840, ORUFI11G23010, ORUFI09G20880, ORUFI02G02180, ORUFI02G11960, ORUFI03G11840, ORUFI03G31670, ORUFI10G06590, ORUFI10G19730,
ORUFI05G12110, ORUFI02G32480, ORUFI01G32280, ORUFI01G21810, ORUFI02G12580, ORUFI05G20920, EPlORUG00000002794, ORUFI04G01050, ORUFI10G15510, ORUFI08G17760, ORUFI10G04040, ORUFI12G13900, ORUFI03G36460, ORUFI08G09240, EPlORUG00000002714, ORUFI07G11490, ORUFI01G45630, ORUFI09G16660, ORUFI10G15180, ORUFI05G04330, ORUFI06G21540, EPlORUG00000000047, ORUFI03G12180, ORUFI03G43080, ORUFI11G22930,
ORUFI07G16790, ORUFI10G05890, ORUFI01G02580, ORUFI04G09600, ORUFI04G04310, EPlORUG00000000209, EPlORUG00000002798, ORUFI06G19080, ORUFI01G33700, ORUFI07G09820, ORUFI01G25480, ORUFI01G45720, ORUFI03G16800, ORUFI09G19860, ORUFI10G07950, ORUFI01G04070, ORUFI01G31300, ORUFI07G06160, ORUFI02G26190, ORUFI02G03370, ORUFI03G26000, ORUFI07G09950, ORUFI09G10530, ORUFI09G05710, ORUFI03G06170,
ORUFI02G20860, ORUFI08G05320, EPlORUG00000002670, ORUFI04G16540, ORUFI09G17940, ORUFI04G09910, ORUFI10G10170, ORUFI07G18340, ORUFI05G22000, ORUFI07G03580, ORUFI04G26200, ORUFI12G17690, ORUFI05G05130, ORUFI02G06910, ORUFI06G01870, ORUFI04G22090, ORUFI06G13080, ORUFI01G37980, ORUFI06G03910, ORUFI03G41710, ORUFI12G16430, EPlORUG00000001023, ORUFI02G02630, ORUFI07G16190, ORUFI03G00800,
ORUFI01G05950, ORUFI08G07240, ORUFI05G18520, ORUFI03G13970, ORUFI03G05000, ORUFI12G17500, EPlORUG00000000233, ORUFI04G12870, ORUFI05G04860, ORUFI01G47510, ORUFI01G32320, ORUFI01G43890, ORUFI11G17700, ORUFI11G11940, ORUFI04G19220, ORUFI02G25860, ORUFI02G16070, ORUFI04G11510, ORUFI12G09750, ORUFI04G10820, ORUFI01G01410, ORUFI06G29460, ORUFI09G09910, ORUFI12G12480, ORUFI08G24790,
ORUFI12G09700, ORUFI09G01670, ORUFI01G40760, EPlORUG00000002428, ORUFI08G24730, ORUFI05G15850, ORUFI05G21800, ORUFI04G29860, ORUFI01G29520, ORUFI05G23740, ORUFI01G37300, ORUFI02G24790, ORUFI01G27770, ORUFI07G05040, EPlORUG00000000538, ORUFI11G02970, ORUFI09G21400, ORUFI02G25510, ORUFI05G07980, ORUFI05G28510, ORUFI08G24180, ORUFI08G09160, ORUFI01G39690, ORUFI02G11870, ORUFI01G25370,
ORUFI11G20600, ORUFI03G16980, ORUFI01G35260, ORUFI06G03610, EPlORUG00000000755, ORUFI06G04100, ORUFI05G26450, EPlORUG00000002590, ORUFI11G14410, ORUFI11G04540, ORUFI03G19900, ORUFI01G38760, ORUFI07G02320, ORUFI01G11250, ORUFI08G12890, ORUFI11G02330, EPlORUG00000002840, ORUFI11G17360, ORUFI03G35970, ORUFI01G44790, ORUFI07G02430, ORUFI04G02950, ORUFI03G21280, ORUFI09G03060, ORUFI05G20550,
ORUFI07G11460, ORUFI01G28070, ORUFI03G35220, ORUFI07G13930, ORUFI03G34070, ORUFI10G04590, ORUFI03G18410, EPlORUG00000000103, ORUFI01G45800, ORUFI03G13380, ORUFI07G18140, ORUFI12G18770, EPlORUG00000001333, ORUFI02G36980, ORUFI03G37380, ORUFI01G27940, ORUFI05G01350, ORUFI12G12760, ORUFI03G29030, ORUFI10G13650, ORUFI07G15630, EPlORUG00000002833, ORUFI08G05220, ORUFI03G22690, ORUFI08G11990,
ORUFI02G18110, ORUFI06G23320, EPlORUG00000003172, ORUFI01G46890, ORUFI04G23390, ORUFI03G10810, ORUFI06G18640, ORUFI09G12780, ORUFI11G10430, ORUFI12G01910, ORUFI01G09220, ORUFI10G04380, ORUFI11G24420, ORUFI01G14460, ORUFI01G34830, ORUFI11G12480, ORUFI05G17940, ORUFI05G01320, ORUFI11G16850, ORUFI05G00800, ORUFI03G32120, ORUFI02G08890, ORUFI09G15570, ORUFI05G25010, ORUFI01G13920,
ORUFI05G03250, ORUFI03G22000, ORUFI04G04580, ORUFI09G17670, ORUFI11G22640, ORUFI07G23410, ORUFI09G06150, ORUFI02G13580, ORUFI02G18770, ORUFI09G20360, ORUFI02G36090, ORUFI01G28510, ORUFI06G21310, ORUFI11G21900, ORUFI06G27240, ORUFI05G29040, ORUFI09G06290, ORUFI01G13940, EPlORUG00000001171, ORUFI11G23530, ORUFI08G11260, ORUFI06G25240, ORUFI07G06970, EPlORUG00000002616, ORUFI11G24850,
ORUFI08G22380, ORUFI03G37410, ORUFI06G10600, ORUFI06G00040, ORUFI02G02040, ORUFI04G10490, ORUFI09G09200, ORUFI06G05240, ORUFI01G11150, ORUFI08G01110, ORUFI08G04760, ORUFI04G00170, ORUFI08G05960, ORUFI11G04970, ORUFI04G23640, ORUFI12G01160, ORUFI02G19950, ORUFI07G00550, ORUFI04G24840, ORUFI02G39060, ORUFI06G22100, ORUFI01G27190, ORUFI08G08960, ORUFI03G02220, ORUFI03G12950,
ORUFI02G02820, ORUFI02G01190, ORUFI02G20490, ORUFI05G23200, ORUFI08G11800, ORUFI01G28420, ORUFI04G01060, ORUFI01G19810, ORUFI06G10940, ORUFI03G03550, ORUFI09G19100, ORUFI01G02900, ORUFI06G12930, ORUFI01G28700, ORUFI04G07220, ORUFI01G16710, EPlORUG00000001830, EPlORUG00000002825, ORUFI02G29420, ORUFI12G18710, ORUFI07G00960, ORUFI04G17340, ORUFI04G09640, ORUFI01G21050, ORUFI06G06280,
ORUFI10G11670, ORUFI04G18880, ORUFI10G17620, EPlORUG00000002848, EPlORUG00000002538, ORUFI05G13980, ORUFI07G04040, EPlORUG00000002806, ORUFI06G04090, ORUFI03G06560, ORUFI05G09120, ORUFI10G03890, ORUFI06G24100, ORUFI01G37090, ORUFI11G18330, EPlORUG00000003151, ORUFI10G16990, ORUFI04G23000, ORUFI11G20880, ORUFI02G20110, ORUFI10G02810, ORUFI09G08970, ORUFI01G11480, ORUFI04G14890, ORUFI09G07710,
ORUFI01G33650, ORUFI02G02010, ORUFI03G37210, ORUFI07G02970, ORUFI08G02300, ORUFI03G13770, ORUFI05G11650, ORUFI11G17640, ORUFI03G22470, ORUFI12G12800, ORUFI05G11630, ORUFI01G17500, ORUFI11G22750, ORUFI01G03530, ORUFI02G35920, EPlORUG00000002713, ORUFI05G30020, ORUFI02G11950, ORUFI05G12870, ORUFI09G09850, ORUFI10G18260, ORUFI09G07840, ORUFI02G07810, ORUFI08G04890, ORUFI01G48020,
ORUFI03G34490, ORUFI02G08310, ORUFI11G11320, ORUFI05G09800, ORUFI06G03630, ORUFI05G05400, ORUFI03G00250, EPlORUG00000002683, ORUFI05G03320, ORUFI07G26970, ORUFI01G04600, ORUFI10G11990, ORUFI10G18160, ORUFI01G08940, ORUFI03G07400, ORUFI06G04630, ORUFI06G08190, ORUFI10G18130, ORUFI07G00080, ORUFI01G40280, ORUFI04G23430, ORUFI11G16480, ORUFI02G01720, ORUFI01G03910, ORUFI08G03190,
ORUFI10G02090, EPlORUG00000002465, ORUFI10G20540, ORUFI10G12890, ORUFI12G09430, EPlORUG00000001634, ORUFI02G13160, ORUFI06G11460, ORUFI06G09410, ORUFI12G02670, ORUFI06G08600, ORUFI07G28070, ORUFI04G15370, ORUFI03G02140, ORUFI02G05230, ORUFI02G01820, ORUFI02G08990, ORUFI01G28410, ORUFI04G08390, ORUFI02G21420, ORUFI07G10990, ORUFI05G19590, ORUFI08G05690, ORUFI10G09790, ORUFI05G08230,
ORUFI11G20480, ORUFI06G28090, ORUFI02G30260, ORUFI01G25350, ORUFI04G31990, ORUFI03G00620, ORUFI12G20620, ORUFI05G13480, ORUFI07G10410, ORUFI09G13250, ORUFI04G17790, ORUFI10G12950, ORUFI02G13270, ORUFI11G25640, ORUFI01G14400, ORUFI01G08590, ORUFI01G31670, ORUFI09G19260, ORUFI03G18190, ORUFI02G32890, ORUFI09G18330, ORUFI02G24210, ORUFI02G35700, ORUFI01G33190, EPlORUG00000001618,
ORUFI03G28030, ORUFI02G15220, ORUFI10G15470, ORUFI02G18900, ORUFI02G17260, EPlORUG00000003190, ORUFI02G31950, ORUFI04G03420, ORUFI02G09990, ORUFI02G17870, ORUFI09G13230, ORUFI08G21410, ORUFI06G12800, ORUFI02G28150, EPlORUG00000002715, EPlORUG00000002775, ORUFI08G07360, ORUFI02G01560, ORUFI12G00120, ORUFI03G23900, ORUFI01G16030, ORUFI10G04930, ORUFI01G05840, ORUFI09G19420, EPlORUG00000000942,
ORUFI07G23460, ORUFI10G13320, ORUFI09G18270, ORUFI01G24280, ORUFI02G30880, ORUFI01G40890, ORUFI10G11120, EPlORUG00000001278, EPlORUG00000003062, ORUFI10G09830, ORUFI12G09930, ORUFI08G15850, ORUFI03G31360, ORUFI10G20740, ORUFI07G16990, ORUFI12G12330, ORUFI06G23190, ORUFI03G39420, ORUFI04G17320, ORUFI01G37410, ORUFI05G07880, ORUFI01G45650, EPlORUG00000001871, ORUFI07G21940, ORUFI12G03210,
ORUFI04G00780, ORUFI03G37970, EPlORUG00000002822, ORUFI05G08520, ORUFI10G21050, ORUFI06G03140, ORUFI02G14650, ORUFI06G01350, ORUFI06G25560, ORUFI03G36880, ORUFI11G24740, ORUFI06G00080, ORUFI02G20760, ORUFI08G11460, ORUFI02G00040, ORUFI03G38630, ORUFI06G01730, ORUFI03G33910, ORUFI11G20080, ORUFI08G11360, ORUFI07G09150, ORUFI11G09710, ORUFI04G10750, ORUFI02G28380, ORUFI03G36210,
ORUFI01G47610, ORUFI11G20720, ORUFI07G26330, ORUFI01G32390, ORUFI12G05090, ORUFI01G16630, ORUFI03G35170, ORUFI08G13630, ORUFI12G21360, ORUFI10G17100, ORUFI06G18480, EPlORUG00000000945, ORUFI01G43200, ORUFI08G18100, ORUFI06G21700, ORUFI04G15830, EPlORUG00000001856, ORUFI06G00920, ORUFI05G25810, ORUFI03G03440, ORUFI04G11550, ORUFI01G30390, ORUFI12G21560, ORUFI12G18100, ORUFI02G12590,
ORUFI02G28970, ORUFI12G11950, ORUFI07G16460, ORUFI09G17340, ORUFI03G29180, ORUFI01G22550, ORUFI09G12180, ORUFI10G14720, ORUFI03G22940, ORUFI12G03340, ORUFI07G13390, ORUFI10G12920, ORUFI09G05690, ORUFI06G15250, ORUFI10G03760, ORUFI10G01020, ORUFI04G24680, ORUFI02G08840, ORUFI12G07750, ORUFI08G17250, ORUFI02G12870, ORUFI02G11910, ORUFI12G08430, ORUFI02G17850, ORUFI08G09400,
EPlORUG00000000735, ORUFI03G09510, ORUFI11G15280, ORUFI06G20680, ORUFI10G01870, ORUFI01G36310, ORUFI05G27060, ORUFI02G01490, ORUFI04G10880, ORUFI04G19120, ORUFI12G03020, ORUFI02G19390, EPlORUG00000000717, ORUFI09G04430, ORUFI02G07470, ORUFI05G27750, ORUFI06G27450, ORUFI01G29180, EPlORUG00000000441, ORUFI12G11490, ORUFI06G08200, EPlORUG00000002681, ORUFI07G02870, ORUFI03G19510, ORUFI04G11000,
ORUFI06G25540, ORUFI02G24890, ORUFI12G02020, ORUFI05G05980, EPlORUG00000000848, ORUFI06G00360, EPlORUG00000000240, ORUFI07G00920, ORUFI07G11360, ORUFI03G12230, ORUFI02G13790, ORUFI10G02790, ORUFI10G20910, ORUFI04G06430, ORUFI01G32470, ORUFI01G32420, ORUFI08G08360, ORUFI11G10310, ORUFI01G23280, ORUFI01G29660, ORUFI08G02720, ORUFI09G04140, EPlORUG00000002984, ORUFI02G37570, ORUFI06G14220,
ORUFI11G17040, ORUFI05G23540, ORUFI04G18370, ORUFI03G23910, ORUFI02G32420, ORUFI10G18420, ORUFI04G11700, ORUFI01G45880, ORUFI10G10250, ORUFI01G41200, ORUFI05G21290, ORUFI04G17780, ORUFI07G24690, EPlORUG00000001604, ORUFI05G04060, ORUFI08G24880, ORUFI06G11230, ORUFI10G07560, ORUFI07G25370, ORUFI04G31270, EPlORUG00000000247, ORUFI04G03980, ORUFI03G41160, ORUFI11G10610, ORUFI09G14360,
EPlORUG00000001732, ORUFI04G27180, ORUFI10G21020, EPlORUG00000001260, ORUFI08G14590, ORUFI04G29110, ORUFI02G21660, ORUFI08G08650, ORUFI11G17110, ORUFI09G21630, ORUFI05G11120, ORUFI06G04990, ORUFI01G47690, ORUFI05G10150, ORUFI08G17550, ORUFI11G10990, ORUFI01G32170, ORUFI01G01270, ORUFI03G10190, ORUFI03G33430, ORUFI09G14210, ORUFI01G10630, ORUFI01G43490, ORUFI10G09550, ORUFI03G31990,
ORUFI07G16450, ORUFI10G12390, ORUFI01G35140, ORUFI03G20390, ORUFI07G04550, ORUFI02G23650, ORUFI03G37050, ORUFI04G00830, ORUFI01G30290, ORUFI02G12540, ORUFI03G24390, ORUFI02G05290, ORUFI11G03020, ORUFI08G05380, ORUFI11G09950, ORUFI04G23670, ORUFI09G16850, ORUFI06G15740, ORUFI01G35380, ORUFI03G13170, ORUFI06G28200, ORUFI09G09830, EPlORUG00000000947, EPlORUG00000001258, ORUFI03G28750,
ORUFI05G22530, EPlORUG00000003082, ORUFI08G22840, EPlORUG00000002378, ORUFI02G07530, ORUFI09G12710, ORUFI02G01570, ORUFI09G09100, ORUFI08G03290, ORUFI01G15430, ORUFI01G32870, EPlORUG00000002759, ORUFI05G28610, ORUFI01G32440, ORUFI07G24750, EPlORUG00000001427, ORUFI07G05560, ORUFI01G43140, ORUFI05G03130, EPlORUG00000002974, ORUFI07G15650, ORUFI09G04320, ORUFI12G19870, ORUFI01G17970, ORUFI05G03120,
EPlORUG00000000430, ORUFI03G09500, ORUFI01G48770, ORUFI01G48650, ORUFI07G09080, ORUFI03G30650, EPlORUG00000000206, ORUFI07G12500, ORUFI12G05150, ORUFI11G04220, ORUFI03G35590, ORUFI02G23560, ORUFI01G14860, ORUFI06G04540, ORUFI05G17210, ORUFI08G17140, ORUFI12G22100, ORUFI04G16210, ORUFI09G14150, ORUFI08G08860, ORUFI11G03370, EPlORUG00000002577, ORUFI10G07020, EPlORUG00000001615, ORUFI09G01880,
ORUFI02G06330, ORUFI12G06640, ORUFI09G00230, EPlORUG00000003100, ORUFI12G18280, ORUFI07G13900, ORUFI06G14830, ORUFI07G03470, ORUFI09G11210, ORUFI11G07090, ORUFI02G02280, ORUFI01G33730, ORUFI05G10400, ORUFI12G21670, ORUFI06G11510, ORUFI05G02630, ORUFI02G34590, ORUFI05G13840, ORUFI01G22970, ORUFI05G03980, ORUFI06G01510, ORUFI10G08370, EPlORUG00000001651, ORUFI08G16790, ORUFI08G19710,
ORUFI07G13800, ORUFI10G20790, ORUFI07G24670, ORUFI03G41100, ORUFI12G04630, ORUFI03G18860, ORUFI08G12570, ORUFI06G00550, ORUFI04G08470, ORUFI01G25310, ORUFI07G26220, EPlORUG00000001051, ORUFI07G27740, ORUFI01G12620, ORUFI09G09490, ORUFI10G07250, ORUFI10G11290, ORUFI10G07040, ORUFI02G37700, ORUFI12G20400, ORUFI08G03480, ORUFI06G16130, ORUFI06G23640, ORUFI03G31170, EPlORUG00000002901,
ORUFI08G20180, ORUFI11G18670, ORUFI12G21490, ORUFI03G42440, ORUFI11G18100, ORUFI03G34810, ORUFI04G06350, ORUFI02G08650, ORUFI11G09790, ORUFI04G02020, ORUFI12G17370, ORUFI12G03120, EPlORUG00000001740, ORUFI03G01030, ORUFI04G22790, ORUFI08G13310, ORUFI11G08360, EPlORUG00000003201, ORUFI10G08480, ORUFI02G40050, ORUFI08G24000, ORUFI05G28500, ORUFI09G17560, ORUFI05G02900, EPlORUG00000003167,
ORUFI03G20480, ORUFI04G03060, ORUFI08G00310, ORUFI05G14020, ORUFI08G11940, ORUFI04G23770, EPlORUG00000000991, ORUFI02G11450, ORUFI05G11340, ORUFI03G38780, ORUFI01G28640, ORUFI10G16040, ORUFI01G32460, ORUFI01G28820, ORUFI05G20780, ORUFI04G23120, EPlORUG00000002914, ORUFI10G04270, EPlORUG00000003150, ORUFI01G17850, ORUFI02G24480, ORUFI01G23530, ORUFI06G00130, ORUFI11G21840, ORUFI04G08690,
ORUFI02G21540, ORUFI06G23710, ORUFI05G21500, EPlORUG00000002730, ORUFI03G16400, ORUFI01G38950, ORUFI04G15190, ORUFI04G19540, ORUFI02G02220, ORUFI09G07140, ORUFI02G03450, EPlORUG00000000227, ORUFI01G41320, ORUFI02G09200, ORUFI06G28620, ORUFI03G26820, ORUFI12G21090, ORUFI04G30150, ORUFI03G18750, ORUFI01G24330, ORUFI02G01040, ORUFI07G07080, ORUFI04G10980, ORUFI02G11560, ORUFI04G31150

Regulon: ORUFI07G08230 targets
